A KEGG organism pathway
Organism: Phycicoccus sp. HDW14 (Prokaryotes > Bacteria > Actinomycetota > Phycicoccus)
The steps and any description are KEGG's general ones. This genome's genes are matched to them by orthology.

Genes:
  G7075_06335: single-stranded DNA-binding protein [K03111]
  G7075_09555: single-stranded DNA-binding protein [K03111]
  recF (G7075_16695): DNA replication/repair protein RecF [K03629]
  recO (G7075_08445): DNA repair protein RecO [K03584]
  recR (G7075_18990): recombination protein RecR [K06187]
  polA (G7075_07340): DNA polymerase I [K02335; EC 2.7.7.7]
  ruvA (G7075_06085): Holliday junction branch migration protein RuvA [K03550]
  ruvC (G7075_06080): crossover junction endodeoxyribonuclease RuvC [K01159; EC 3.1.21.10]
  dnaE (G7075_04990): DNA polymerase III subunit alpha [K02337; EC 2.7.7.7]
  dnaN (G7075_16710): DNA polymerase III subunit beta [K02338; EC 2.7.7.7]
  holA (G7075_08655): DNA polymerase III subunit delta [K02340; EC 2.7.7.7]
  G7075_19560: DNA polymerase III subunit delta' [K02341; EC 2.7.7.7]
  G7075_14970: 3'-5' exonuclease [K02342; EC 2.7.7.7]
  G7075_07530: primosomal protein N' [K04066; EC 5.6.2.4]

The pathway described above: Homologous recombination - Phycicoccus sp. HDW14
KEGG pathway phw03440
Class: Genetic Information Processing > Replication and repair
